Organism: Schrenkiella parvula
Source: MapMan bin assignment (PLAZA 5.0)

Genes assigned to this bin (1):
- Sp6g21820

MapMan bin: Protein homeostasis > ubiquitin-proteasome system > ubiquitin-fold protein deconjugation > RUB deconjugation > deneddylase activities > deneddylase (DEN1)
Identifier: 19.2.3.3.2.3
Parent bin: Protein homeostasis > ubiquitin-proteasome system > ubiquitin-fold protein deconjugation > RUB deconjugation > deneddylase activities
